Organism: Glycine max
Source: MapMan bin assignment (PLAZA 5.0)

Genes assigned to this bin (140):
- CDPK (Calcium-dependent protein kinase SK5)
- CDPK-BETA (calmodulin-like domain protein kinase isoenzyme beta)
- CDPK-GAMMA (calmodulin-like domain protein kinase isoenzyme gamma)
- Glyma.08G019667
- Glyma.08G093000
- Glyma.17G260900
- Glyma.18G177900
- Glyma.18G202100
- LOC100305637 (uncharacterized LOC100305637)
- LOC100306123 (polcalcin Phl p 7)
- LOC100306370 (putative calcium-binding protein)
- LOC100499763 (uncharacterized LOC100499763)
- LOC100499969 (uncharacterized LOC100499969)
- LOC100500081 (calcium-binding EF-hand family protein)
- LOC100500092 (EF hand calcium-binding family protein)
- LOC100500308 (EF hand calcium-binding family protein)
- LOC100500550 (uncharacterized LOC100500550)
- LOC100500561 (calcium-binding EF-hand family protein)
- LOC100500636 (calcium-binding EF-hand family protein)
- LOC100526852 (putative calcium-binding protein)
- LOC100526868 (uncharacterized LOC100526868)
- LOC100526987 (calmodulin-like protein)
- LOC100527005 (uncharacterized LOC100527005)
- LOC100527117 (putative calcium-binding protein)
- LOC100527439 (calmodulin)
- LOC100527447 (disease-resistance protein)
- LOC100527487 (EF-hand, calcium binding motif-containing protein)
- LOC100527568 (putative calcium-binding protein)
- LOC100775336 (probable calcium-binding protein CML41)
- LOC100776519 (polcalcin Che a 3)
- LOC100776975 (probable calcium-binding protein CML21)
- LOC100777057 (putative calcium-binding protein CML19)
- LOC100777096 (calcium-dependent protein kinase 1)
- LOC100778173 (calcium-dependent protein kinase 26)
- LOC100778454 (calmodulin)
- LOC100778471 (calcium-dependent protein kinase 20)
- LOC100778642 (calmodulin)
- LOC100778709 (calcium-binding protein CML38)
- LOC100779339 (calmodulin-like protein 7)
- LOC100779557 (calcium-binding protein CML38)
- LOC100779760 (probable calcium-binding protein CML44)
- LOC100779935 (calcium-dependent protein kinase 10)
- LOC100780227 (calmodulin-like protein 8)
- LOC100780797 (probable calcium-binding protein CML11)
- LOC100781355 (calcium-dependent protein kinase 17)
- LOC100781506 (calmodulin-like protein 3)
- LOC100782291 (probable calcium-binding protein CML29)
- LOC100783572 (calcium-binding allergen Ole e 8)
- LOC100783575 (putative calcium-binding protein CML23)
- LOC100783620 (probable calcium-binding protein CML13)
- LOC100783922 (calcium-dependent protein kinase 13)
- LOC100783945 (probable calcium-binding protein CML20)
- LOC100784553 (probable calcium-binding protein CML31)
- LOC100784685 (calmodulin-like protein 7)
- LOC100786354 (calmodulin-like protein 30)
- LOC100787013 (calmodulin-like protein 30)
- LOC100787885 (calcium-binding protein CBP)
- LOC100788925 (calcium-binding EF-hand family protein)
- LOC100790108 (probable calcium-binding protein CML15)
- LOC100790109 (probable calcium-binding protein CML25)
- LOC100790443 (calcium-dependent protein kinase SK5-like)
- LOC100790495 (calcium-binding EF-hand family protein)
- LOC100790734 (probable calcium-binding protein CML36)
- LOC100791253 (probable calcium-binding protein CML46)
- LOC100791597 (calcium-binding protein CML24)
- LOC100791702 (calmodulin)
- LOC100791756 (probable calcium-binding protein CML46)
- LOC100793377 (calcium-dependent protein kinase 26)
- LOC100793700 (calmodulin)
- LOC100794568 (calcium-dependent protein kinase 33)
- LOC100794671 (probable calcium-binding protein CML20)
- LOC100794852 (calcium-dependent protein kinase 33)
- LOC100795656 (calmodulin-1)
- LOC100795885 (probable calcium-binding protein CML15)
- LOC100796491 (probable calcium-binding protein CML18)
- LOC100796922 (calmodulin-like protein 3)
- LOC100797449 (calcium-dependent protein kinase 1)
- LOC100797564 (polcalcin Nic t 1)
- LOC100797705 (probable calcium-binding protein CML16)
- LOC100798114 (calmodulin-like protein 3)
- LOC100798531 (putative calcium-binding protein CML19)
- LOC100798651 (calcium-dependent protein kinase 2)
- LOC100799475 (calmodulin-like protein 7)
- LOC100799972 (calcium-binding protein CP1)
- LOC100800415 (calcium-dependent protein kinase 26)
- LOC100800664 (calcium-dependent protein kinase 10)
- LOC100802167 (calmodulin-like protein 30)
- LOC100803032 (calmodulin-like protein 3)
- LOC100803158 (CML30-like protein)
- LOC100804878 (calmodulin)
- LOC100805239 (probable calcium-binding protein CML25/26)
- LOC100805961 (calcium-dependent protein kinase SK5-like)
- LOC100805975 (calmodulin-like protein 8)
- LOC100806182 (probable calcium-binding protein CML18)
- LOC100806637 (calmodulin-like protein 3)
- LOC100806678 (calcium-dependent protein kinase SK5-like)
- LOC100806709 (polcalcin Nic t 1)
- LOC100806813 (probable calcium-binding protein CML27)
- LOC100807117 (calcium-binding protein CAST)
- LOC100807795 (probable calcium-binding protein CML22)
- LOC100808399 (calcium-dependent protein kinase 32)
- LOC100808536 (calcium-dependent protein kinase 1)
- LOC100810081 (calmodulin-like protein)
- LOC100811596 (calcium-dependent protein kinase 11)
- LOC100812316 (calcium-dependent protein kinase 26)
- LOC100812778 (probable calcium-binding protein CML46)
- LOC100812843 (calcium-dependent protein kinase 2)
- LOC100813092 (probable calcium-binding protein CML25)
- LOC100813656 (calmodulin-like protein 3)
- LOC100813924 (probable calcium-binding protein CML15)
- LOC100814475 (calcium-dependent protein kinase 26)
- LOC100815264 (probable calcium-binding protein CML18)
- LOC100815320 (calcium-dependent protein kinase 32)
- LOC100815559 (probable calcium-binding protein CML36)
- LOC100816157 (calcium-dependent protein kinase 29)
- LOC100816563 (putative calcium-binding protein CML19)
- LOC100816859 (calcium-dependent protein kinase 2)
- LOC100817321 (calcium-dependent protein kinase 1)
- LOC100817351 (calmodulin-like)
- LOC100817836 (probable calcium-binding protein CML20)
- LOC100818136 (probable calcium-binding protein CML25)
- LOC100818906 (probable calcium-binding protein CML20)
- LOC100819061 (calcium-dependent protein kinase 34)
- LOC100819792 (calcium-dependent protein kinase 1)
- LOC100820100 (TMV resistance protein N-like)
- LOC100820422 (calcium-dependent protein kinase 34)
- LOC100820547 (probable calcium-binding protein CML18)
- LOC100820628 (probable calcium-binding protein CML21-like)
- LOC102659421 (calcium-dependent protein kinase SK5-like)
- LOC102666811 (calmodulin-1)
- LOC102666917 (calcium-dependent protein kinase 4)
- LOC106794887 (calmodulin)
- LOC106797381 (calmodulin)
- LOC111240476 (putative calcium-binding protein)
- LOC112998383 (putative calcium-binding protein CML19)
- SCAM-1 (calmodulin)
- SCAM-2 (calmodulin)
- SCAM-3 (calmodulin)
- SCAM-4 (calmodulin)
- SCAM-5 (calmodulin)

MapMan bin: Multi-process regulation > calcium-dependent signalling > calcium sensor (CML)
Identifier: 27.7.2
Parent bin: Multi-process regulation > calcium-dependent signalling
